Tricarboxylic acid cycle in Vallitalea pronyensis

Class: Carbohydrate metabolism. Proteins placed by automatic annotation (unreviewed entries).

Sub-pathway: isocitrate from oxaloacetate
Step 1 of 2: citrate synthase (unknown stereospecificity) (EC 2.3.3.16); citrate (Si)-synthase (EC 2.3.3.1). Genes: HZI73_11690 (A0A8J8MJV8)
  oxaloacetate + acetyl-CoA + H2O = citrate + CoA + H(+) [RHEA:16845]

Not placed at a step:
Other members. Genes: HZI73_11460 (A0A8J8MKF3), sucD (HZI73_15910, A0A8J8SHQ8)
